Isopentenyl diphosphate biosynthesis via DXP pathway in Spiribacter vilamensis

Class: Isoprenoid biosynthesis. Proteins placed by automatic annotation (unreviewed entries).

Sub-pathway: isopentenyl diphosphate from 1-deoxy-D-xylulose 5-phosphate
Step 1 of 6: 1-deoxy-D-xylulose-5-phosphate reductoisomerase (EC 1.1.1.267). Genes: dxr (EV698_0699, A0A4Q8CZP2)
  2-C-methyl-D-erythritol 4-phosphate + NADP(+) = 1-deoxy-D-xylulose 5-phosphate + NADPH + H(+) [RHEA:13717]
Step 2 of 6: 2-C-methyl-D-erythritol 4-phosphate cytidylyltransferase (EC 2.7.7.60). Genes: ispD (EV698_0715, A0A4Q8CZL3)
  2-C-methyl-D-erythritol 4-phosphate + CTP + H(+) = 4-CDP-2-C-methyl-D-erythritol + diphosphate [RHEA:13429]
Step 3 of 6: 4-(cytidine 5'-diphospho)-2-C-methyl-D-erythritol kinase (EC 2.7.1.148). Genes: ispE (EV698_0090, A0A4Q8CYA0)
  4-CDP-2-C-methyl-D-erythritol + ATP = 4-CDP-2-C-methyl-D-erythritol 2-phosphate + ADP + H(+) [RHEA:18437]
Step 4 of 6: 2-C-methyl-D-erythritol 2,4-cyclodiphosphate synthase (EC 4.6.1.12). Genes: ispF (EV698_0716, A0A4Q8CZL7)
  4-CDP-2-C-methyl-D-erythritol 2-phosphate = 2-C-methyl-D-erythritol 2,4-cyclic diphosphate + CMP [RHEA:23864]
Step 5 of 6: (E)-4-hydroxy-3-methylbut-2-enyl-diphosphate synthase (flavodoxin) (EC 1.17.7.3). Genes: ispG (EV698_0746, A0A4Q8CZN9)
  (2E)-4-hydroxy-3-methylbut-2-enyl diphosphate + oxidized [flavodoxin] + H2O + 2 H(+) = 2-C-methyl-D-erythritol 2,4-cyclic diphosphate + reduced [flavodoxin] [RHEA:43604]
Step 6 of 6: 4-hydroxy-3-methylbut-2-enyl diphosphate reductase (EC 1.17.7.4). Genes: ispH (EV698_0175, A0A4Q8CYH3)
  isopentenyl diphosphate + 2 oxidized [2Fe-2S]-[ferredoxin] + H2O = (2E)-4-hydroxy-3-methylbut-2-enyl diphosphate + 2 reduced [2Fe-2S]-[ferredoxin] + 2 H(+) [RHEA:24488]
  dimethylallyl diphosphate + 2 oxidized [2Fe-2S]-[ferredoxin] + H2O = (2E)-4-hydroxy-3-methylbut-2-enyl diphosphate + 2 reduced [2Fe-2S]-[ferredoxin] + 2 H(+) [RHEA:24825]
